Ighv1-19
Organism: Mus musculus (translated from human by orthology)
Evidence: text mining, prediction, high-throughput screens or automatic expansion of pathway diagrams; not curated as such by hand
Identifier: A0A0A6YWX0

Text-mined or predicted regulation:
- Runx1 regulates transcription of Ighv1-19 [PAZAR, DoRothEA confidence D; PMID 20019798]
- Transcription factors without a cited paper, each regulates transcription of Ighv1-19: Ctcf, Egr1, Ets1, Foxa1, Tal1, Tfap2c [PAZAR, DoRothEA confidence D]